A KEGG organism pathway
Organism: Yokenella regensburgei (Prokaryotes > Bacteria > Enterobacteria > Yokenella)
The steps and any description are KEGG's general ones. This genome's genes are matched to them by orthology.

Reactions
* L-Selenocysteine => L-Alanine + Hydrogen selenide. L-Selenocysteine + Reduced acceptor <=> Hydrogen selenide + L-Alanine + Acceptor (R03599, EC 4.4.1.16). Catalysed by cysteine desulfurase / selenocysteine lyase: sufS (HEC60_06780).
* Hydrogen selenide => Selenophosphoric acid. ATP + Hydrogen selenide + H2O <=> AMP + Selenophosphoric acid + Orthophosphate (R03595, EC 2.7.9.3). Catalysed by selenide, water dikinase: selD (HEC60_04100).
* L-Seryl-tRNA(Sec) + Selenophosphoric acid => L-Selenocysteinyl-tRNA(Sec). L-Seryl-tRNA(Sec) + Selenophosphoric acid <=> L-Selenocysteinyl-tRNA(Sec) + Orthophosphate (R08219, EC 2.9.1.1). Catalysed by L-seryl-tRNA(Ser) seleniumtransferase: selA (HEC60_17235), HEC60_20165.
* Selenate => Adenylyl selenate. ATP + Selenate <=> Diphosphate + Adenylyl selenate (R04929, EC 2.7.7.4). Catalysed by sulfate adenylyltransferase subunit 1: cysN (HEC60_13445); sulfate adenylyltransferase subunit 2: cysD (HEC60_13450).
* Se-Methyl-L-selenocysteine => Methaneselenol. Se-Methyl-L-selenocysteine + H2O <=> Pyruvate + Ammonia + Methaneselenol (R09366, EC 4.4.1.1). Catalysed by cystathionine gamma-lyase: HEC60_14850.
* L-Selenocysteine => L-Selenocystathionine. O-Phosphorylhomoserine + L-Selenocysteine <=> L-Selenocystathionine + Orthophosphate (R04944, EC 2.5.1.48). Catalysed by cystathionine gamma-synthase: metB (HEC60_18405).
* L-Selenocystathionine => Selenohomocysteine. L-Selenocystathionine + H2O <=> Selenohomocysteine + Ammonia + Pyruvate (R04941, EC 4.4.1.13). Catalysed by cysteine-S-conjugate beta-lyase: metC (HEC60_14585); cysteine-S-conjugate beta-lyase: HEC60_06375, HEC60_14545, HEC60_15180.
* Selenohomocysteine => L-Selenomethionine. Selenohomocysteine + 5-Methyltetrahydropteroyltri-L-glutamate <=> L-Selenomethionine + Tetrahydropteroyltri-L-glutamate (R09365, EC 2.1.1.13, 2.1.1.14). Catalysed by 5-methyltetrahydrofolate--homocysteine methyltransferase: metH (HEC60_19225); 5-methyltetrahydropteroyltriglutamate--homocysteine methyltransferase: metE (HEC60_18870).
* L-Selenomethionine => Methaneselenol. L-Selenomethionine + H2O <=> Methaneselenol + Ammonia + 2-Oxobutanoate (R04770, EC 4.4.1.1, 4.4.1.11). Catalysed by cystathionine gamma-lyase: HEC60_14850; methionine-gamma-lyase: megL (HEC60_16980).
* L-Selenomethionine => Selenomethionyl-tRNA(Met). ATP + L-Selenomethionine + tRNA(Met) <=> AMP + Diphosphate + Selenomethionyl-tRNA(Met) (R04773, EC 6.1.1.10). Catalysed by methionyl-tRNA synthetase: metG (HEC60_10175).
* L-Selenocysteine => L-Selenocystathionine. O-Succinyl-L-homoserine + L-Selenocysteine <=> L-Selenocystathionine + Succinate (R04946, EC 2.5.1.48). Catalysed by cystathionine gamma-synthase: metB.
* Selenate => Selenite. Selenite + H2O + Ferricytochrome c <=> Selenate + Ferrocytochrome c (R07229, EC 1.97.1.9). Catalysed by putative selenate reductase: ygfK (HEC60_20655); putative selenate reductase molybdopterin-binding subunit: HEC60_20640; putative selenate reductase FAD-binding subunit: HEC60_20645.
* Selenite => Hydrogen selenide. Hydrogen selenide + 3 NADP+ + 3 H2O <=> Selenite + 3 NADPH + 5 H+ (R03596, EC 1.8.1.9). Catalysed by thioredoxin reductase (NADPH): trxB (HEC60_01610), HEC60_09260.
* Methylselenic acid => Methaneselenol. 2 NADPH + 2 H+ + Methylselenic acid <=> 2 NADP+ + 2 H2O + Methaneselenol (R09372, EC 1.8.1.9). Catalysed by thioredoxin reductase (NADPH): trxB, HEC60_09260.

Other genes on the map
* HEC60_05820: dimethyl sulfoxide reductase subunit

The pathway described above: Selenocompound metabolism - Yokenella regensburgei
KEGG pathway yre00450
Class: Metabolism > Metabolism of other amino acids
